EMBL GEMs Desulfovibrio bizertensis DSM 18034: Tyrosine, Tryptophan, and Phenylalanine Metabolism
Organism: Desulfovibrio bizertensis DSM 18034
21 reactions and 26 genes.
The model file names no subsystems; reactions are grouped by the subsystem or pathway that their identifiers have in BiGG, VMH, KEGG or MetaCyc, so a group may be only a fragment of its pathway.

reaction | equation | compartment | EC | gene rule | PMID
Indolepyruvate ferredoxin oxidoreductase | Coenzyme A + Indolepyruvate + Ferredoxin (oxidized form 4:2) <=> CO2 + H+ + Ferredoxin (reduced form 4:2) + S-2-(indol-3-yl)acetyl-CoA | cytosol | - | WP_078686165.1 and WP_078686166.1 and WP_078686167.1 and WP_078686168.1 | -
Indolepyruvate ferredoxin oxidoreductase (phenylpyvurate) | Coenzyme A + Phenylpyruvate + Ferredoxin (oxidized form 4:2) <=> CO2 + H+ + Phenylacetyl-CoA + Ferredoxin (reduced form 4:2) | cytosol | - | WP_078686165.1 and WP_078686166.1 and WP_078686167.1 and WP_078686168.1 | -
Indolepyruvate ferredoxin oxidoreductase (hydroxyphenylpyvurate) | 3-(4-Hydroxyphenyl)pyruvate + Coenzyme A + Ferredoxin (oxidized form 4:2) <=> CO2 + H+ + 4 Hydroxyphenylacetyl CoA C29H42N7O18P3S + Ferredoxin (reduced form 4:2) | cytosol | - | WP_078686165.1 and WP_078686166.1 and WP_078686167.1 and WP_078686168.1 | -
Phenylalanine transaminase | 2-Oxoglutarate + L-Phenylalanine <=> L-Glutamate + Phenylpyruvate | cytosol | 2.6.1.9 | WP_078683716.1 or WP_078684720.1 or WP_078684999.1 or WP_078685917.1 or WP_078686200.1 | -
Tyrosine transaminase | 2-Oxoglutarate + L-Tyrosine <=> 3-(4-Hydroxyphenyl)pyruvate + L-Glutamate | cytosol | 2.6.1.1, 2.6.1.5, 2.6.1.57 | WP_078683716.1 or WP_078684720.1 or WP_078685917.1 or WP_078686200.1 | -
Quinate dehydrogenase | Nicotinamide adenine dinucleotide + Quinate <=> 3-Dehydroquinate + 2 H+ + Nicotinamide adenine dinucleotide - reduced | cytosol | 1.1.1.282 | - | -
3-dehydroquinate dehydratase, irreversible | 3-Dehydroquinate => 3-Dehydroshikimate + H2O | cytosol | 4.2.1.10 | WP_078684736.1 | -
Shikimate dehydrogenase | 3-Dehydroshikimate + H+ + Nicotinamide adenine dinucleotide phosphate - reduced <=> Nicotinamide adenine dinucleotide phosphate + Shikimate | cytosol | 1.1.1.282 | WP_078686109.1 | -
Shikimate kinase | ATP + Shikimate => ADP + H+ + Shikimate 5-phosphate | cytosol | 2.7.1.71 | WP_078684497.1 or WP_078686151.1 | -
3-phosphoshikimate 1-carboxyvinyltransferase | Phosphoenolpyruvate + Shikimate 5-phosphate <=> 5-O-(1-Carboxyvinyl)-3-phosphoshikimate + Phosphate | cytosol | 2.5.1.19 | WP_078685925.1 | -
Chorismate synthase | 5-O-(1-Carboxyvinyl)-3-phosphoshikimate => Chorismate + Phosphate | cytosol | 4.2.3.5 | WP_078685612.1 | -
Anthranilate synthase | Chorismate + L-Glutamine => Anthranilate + L-Glutamate + H+ + Pyruvate | cytosol | 4.1.3.27 | WP_078685927.1 or WP_078685929.1 or (WP_078685927.1 and WP_078685928.1) | -
Anthranilate phosphoribosyltransferase | Anthranilate + 5-Phospho-alpha-D-ribose 1-diphosphate => Diphosphate + N-(5-Phospho-D-ribosyl)anthranilate | cytosol | 2.4.2.18 | WP_078685927.1 or WP_078685929.1 | -
Phosphoribosylanthranilate isomerase (irreversible) | N-(5-Phospho-D-ribosyl)anthranilate => 1-(2-Carboxyphenylamino)-1-deoxy-D-ribulose 5-phosphate | cytosol | 5.3.1.24 | WP_078683904.1 or WP_078685930.1 or WP_078685931.1 | -
Indole-3-glycerol-phosphate synthase | 1-(2-Carboxyphenylamino)-1-deoxy-D-ribulose 5-phosphate + H+ => C'-(3-Indolyl)-glycerol 3-phosphate + CO2 + H2O | cytosol | 4.1.1.48 | WP_078685930.1 | -
Tryptophan synthase (indoleglycerol phosphate) | C'-(3-Indolyl)-glycerol 3-phosphate + L-Serine => Glyceraldehyde 3-phosphate + H2O + L-Tryptophan | cytosol | 4.2.1.20 | WP_078685934.1 or (WP_078685933.1 and WP_078685934.1) or (WP_078685934.1 and WP_078685937.1) | -
Tryptophan synthase (indoleglycerol phosphate) | C'-(3-Indolyl)-glycerol 3-phosphate => Glyceraldehyde 3-phosphate + Indole | cytosol | 4.2.1.20 | WP_078685934.1 | -
Tryptophan synthase (indole) | Indole + L-Serine => H2O + L-Tryptophan | cytosol | 4.2.1.20 | WP_078685933.1 or WP_078685937.1 | -
Chorismate mutase | Chorismate => Prephenate | cytosol | 5.4.99.5 | WP_078685923.1 or WP_078685926.1 | -
Prephenate dehydrogenase | Nicotinamide adenine dinucleotide + Prephenate => 3-(4-Hydroxyphenyl)pyruvate + CO2 + Nicotinamide adenine dinucleotide - reduced | cytosol | 1.3.1.12 | WP_078685926.1 | -
Prephenate dehydratase | H+ + Prephenate => CO2 + H2O + Phenylpyruvate | cytosol | 4.2.1.91 | WP_078685923.1 | -